A KEGG organism pathway
Organism: Photobacterium ganghwense (Prokaryotes > Bacteria > other Gammaproteobacteria > Photobacterium)
The steps and any description are KEGG's general ones. This genome's genes are matched to them by orthology.
Only part of this genome's gene assignments is listed here.

Genes
- gspC (FH974_15265): general secretion pathway protein C [K02452]
- gspD (FH974_15260): general secretion pathway protein D [K02453]
- gspE (FH974_15255): type II secretion system ATPase GspE [K02454; EC 7.4.2.8]
- gspF (FH974_15250): general secretion pathway protein F [K02455]
- gspH (FH974_15240): general secretion pathway protein H [K02457]
- gspI (FH974_15235): general secretion pathway protein I [K02458]
- gspJ (FH974_15230): general secretion pathway protein J [K02459]
- gspK (FH974_15225): general secretion pathway protein K [K02460]
- gspL (FH974_15220): general secretion pathway protein L [K02461]
- secA (FH974_01885): preprotein translocase subunit SecA [K03070; EC 7.4.2.8]
- secB (FH974_00855): preprotein translocase subunit SecB [K03071]
- secD (FH974_12420): preprotein translocase subunit SecD [K03072]
- secD (FH974_17210): preprotein translocase subunit SecD [K03072]
- secE (FH974_14985): preprotein translocase subunit SecE [K03073]
- secF (FH974_12415): preprotein translocase subunit SecF [K03074]
- secF (FH974_17215): preprotein translocase subunit SecF [K03074]
- secG (FH974_12970): preprotein translocase subunit SecG [K03075]
- secY (FH974_01380): preprotein translocase subunit SecY [K03076]
- ffh (FH974_02760): signal recognition particle protein [K03106; EC 3.6.5.4]
- ftsY (FH974_00480): fused signal recognition particle receptor [K03110]
- tatA (FH974_00265): sec-independent protein translocase protein TatA [K03116]
- tatB (FH974_00270): sec-independent protein translocase protein TatB [K03117]
- tatC (FH974_00275): sec-independent protein translocase protein TatC [K03118]
- yajC (FH974_12425): preprotein translocase subunit YajC [K03210]
- yidC (FH974_15930): YidC/Oxa1 family membrane protein insertase [K03217]
- tolC (FH974_13670): outer membrane channel protein TolC [K12340]

Name of this pathway: Bacterial secretion system - Photobacterium ganghwense
KEGG pathway pgh03070
Class: Environmental Information Processing > Membrane transport

Gram-negative bacteria secrete a wide range of proteins whose functions include biogenesis of organelles, such as pilli and flagella, nutrient acquisition, virulence, and efflux of drugs and other toxins. Six distinct secretion systems have been shown to mediate protein export through the inner and outer membranes of Gram-negative bacteria. These pathways are highly conserved throughout the Gram-negative bacterial species. In Gram-positive bacteria, secreted proteins are commonly translocated across the single membrane by the Sec pathway or the two-arginine (Tat) pathway.
